A KEGG organism pathway
Organism: Paenibacillus pabuli (Prokaryotes > Bacteria > Bacilli > Paenibacillus)
Projected from a reference pathway through KEGG orthologs, so not all of it need apply to this organism.

[Reaction sequence 1]
1) beta-D-Glucose 6-phosphate => D-Glucono-1,5-lactone 6-phosphate. beta-D-Glucose 6-phosphate + NADP+ <=> D-Glucono-1,5-lactone 6-phosphate + NADPH + H+ (R02736, EC 1.1.1.363, 1.1.1.49). Catalysed by glucose-6-phosphate 1-dehydrogenase: KET34_21490, KET34_28955, KET34_29030. Alternatively: beta-D-Glucose 6-phosphate + NAD+ <=> D-Glucono-1,5-lactone 6-phosphate + NADH + H+ (R10907, EC 1.1.1.363). Catalysed by glucose-6-phosphate 1-dehydrogenase: KET34_21490, KET34_28955, KET34_29030.
2) D-Glucono-1,5-lactone 6-phosphate => 6-Phospho-D-gluconate. D-Glucono-1,5-lactone 6-phosphate + H2O <=> 6-Phospho-D-gluconate (R02035, EC 3.1.1.31). Catalysed by 6-phosphogluconolactonase: KET34_02600, KET34_13880.
3) 6-Phospho-D-gluconate => D-Ribulose 5-phosphate. 6-Phospho-D-gluconate + NADP+ <=> D-Ribulose 5-phosphate + CO2 + NADPH + H+ (R01528, EC 1.1.1.44). Catalysed by 6-phosphogluconate dehydrogenase: gndA (KET34_21480), gndA (KET34_23710), gnd (KET34_28950). Alternatively: 6-Phospho-D-gluconate + NAD+ <=> D-Ribulose 5-phosphate + CO2 + NADH + H+ (R10221, EC 1.1.1.343). Catalysed by 6-phosphogluconate dehydrogenase: gndA, gnd.
4) D-Ribulose 5-phosphate <=> D-Xylulose 5-phosphate (R01529, EC 5.1.3.1). Catalysed by ribulose-phosphate 3-epimerase: KET34_23445.
5) From the product of step 3: D-Ribulose 5-phosphate <=> D-Ribose 5-phosphate. D-Ribose 5-phosphate <=> D-Ribulose 5-phosphate (R01056, EC 5.3.1.6). Catalysed by ribose 5-phosphate isomerase A: rpiA (KET34_12160).
6) D-Ribose 5-phosphate + D-Xylulose 5-phosphate <=> Sedoheptulose 7-phosphate + D-Glyceraldehyde 3-phosphate. Sedoheptulose 7-phosphate + D-Glyceraldehyde 3-phosphate <=> D-Ribose 5-phosphate + D-Xylulose 5-phosphate (R01641, EC 2.2.1.1). Catalysed by transketolase: tkt (KET34_07685), tkt (KET34_18005).
7) Sedoheptulose 7-phosphate + D-Glyceraldehyde 3-phosphate <=> D-Erythrose 4-phosphate + D-Fructose 6-phosphate (R08575, EC 2.2.1.2). Catalysed by transaldolase: fsa (KET34_21485), fsa (KET34_28945).
8) D-Erythrose 4-phosphate + D-Xylulose 5-phosphate <=> D-Fructose 6-phosphate + D-Glyceraldehyde 3-phosphate. D-Fructose 6-phosphate + D-Glyceraldehyde 3-phosphate <=> D-Erythrose 4-phosphate + D-Xylulose 5-phosphate (R01067, EC 2.2.1.1). Catalysed by transketolase: tkt.
9) D-Fructose 6-phosphate <=> alpha-D-Glucose 6-phosphate. alpha-D-Glucose 6-phosphate <=> D-Fructose 6-phosphate (R13199, EC 5.3.1.9). Catalysed by glucose-6-phosphate isomerase: KET34_07695.
10) alpha-D-Glucose 6-phosphate <=> beta-D-Glucose 6-phosphate (R02739, EC 5.3.1.9). Catalysed by glucose-6-phosphate isomerase: KET34_07695.

[Reaction sequence 2]
1) D-Ribulose 5-phosphate + Formaldehyde <=> D-arabino-Hex-3-ulose 6-phosphate (R05338, EC 4.1.2.43). Catalysed by 3-hexulose-6-phosphate synthase: hxlA (KET34_13885).
2) D-arabino-Hex-3-ulose 6-phosphate <=> D-Fructose 6-phosphate (R05339, EC 5.3.1.27). Catalysed by 6-phospho-3-hexuloisomerase: hxlB (KET34_13890).
3) D-Fructose 6-phosphate => D-Fructose 1,6-bisphosphate. ATP + D-Fructose 6-phosphate <=> ADP + D-Fructose 1,6-bisphosphate (R00756, EC 2.7.1.11). Catalysed by 6-phosphofructokinase 1: pfkA (KET34_11525).
4) D-Fructose 1,6-bisphosphate <=> D-Glyceraldehyde 3-phosphate. D-Fructose 1,6-bisphosphate <=> Glycerone phosphate + D-Glyceraldehyde 3-phosphate (R01068, EC 4.1.2.13). Catalysed by fructose-bisphosphate aldolase, class II: fba (KET34_00600), KET34_02430, KET34_32690.

[Further reactions]
- 2-Dehydro-3-deoxy-6-phospho-D-gluconate <=> D-Glyceraldehyde 3-phosphate + Pyruvate (R05605, EC 4.1.2.14). Catalysed by 2-dehydro-3-deoxyphosphogluconate aldolase / (4S)-4-hydroxy-2-oxoglutarate aldolase: KET34_27260, KET34_29490.
- D-Ribose 5-phosphate <=> 5-Phospho-alpha-D-ribose 1-diphosphate. ATP + D-Ribose 5-phosphate <=> AMP + 5-Phospho-alpha-D-ribose 1-diphosphate (R01049, EC 2.7.6.1). Catalysed by ribose-phosphate pyrophosphokinase: KET34_00200, KET34_00795.
- 2-Dehydro-3-deoxy-D-gluconate => 2-Dehydro-3-deoxy-6-phospho-D-gluconate. ATP + 2-Dehydro-3-deoxy-D-gluconate <=> ADP + 2-Dehydro-3-deoxy-6-phospho-D-gluconate (R01541, EC 2.7.1.45). Catalysed by 2-dehydro-3-deoxygluconokinase: KET34_27265, KET34_19545.
- D-Fructose 1,6-bisphosphate => D-Fructose 6-phosphate. D-Fructose 1,6-bisphosphate + H2O <=> D-Fructose 6-phosphate + Orthophosphate (R00762, EC 3.1.3.11). Catalysed by fructose-1,6-bisphosphatase II: glpX (KET34_16985); fructose-1,6-bisphosphatase III: KET34_18970.
- alpha-D-Glucose 6-phosphate <=> beta-D-Fructose 6-phosphate (R02740, EC 5.3.1.9). Catalysed by glucose-6-phosphate isomerase: KET34_07695.
- D-Gluconic acid => 6-Phospho-D-gluconate. ATP + D-Gluconic acid <=> ADP + 6-Phospho-D-gluconate (R01737, EC 2.7.1.12). Catalysed by gluconokinase: gntK (KET34_32415), gntK (KET34_34305).
- D-Ribose <=> D-Ribose 5-phosphate. ATP + D-Ribose <=> ADP + D-Ribose 5-phosphate (R01051, EC 2.7.1.15). Catalysed by ribokinase: rbsK (KET34_00505), rbsK (KET34_20465).
- alpha-D-Ribose 1-phosphate <=> D-Ribose 5-phosphate (R01057, EC 5.4.2.2, 5.4.2.7). Catalysed by phosphoglucomutase: KET34_31295; phosphopentomutase: deoB (KET34_17125).
- 2-Deoxy-D-ribose 1-phosphate <=> 2-Deoxy-D-ribose 5-phosphate (R02749, EC 5.4.2.7). Catalysed by phosphopentomutase: deoB.
- 2-Deoxy-D-ribose 5-phosphate <=> D-Glyceraldehyde 3-phosphate. 2-Deoxy-D-ribose 5-phosphate <=> D-Glyceraldehyde 3-phosphate + Acetaldehyde (R01066, EC 4.1.2.4). Catalysed by deoxyribose-phosphate aldolase: deoC (KET34_17115).
- Deoxyribose <=> 2-Deoxy-D-ribose 5-phosphate. 2-Deoxy-D-ribose 5-phosphate + ADP <=> Deoxyribose + ATP (R02750, EC 2.7.1.15). Catalysed by ribokinase: rbsK.

The pathway described above: Pentose phosphate pathway - Paenibacillus pabuli
KEGG pathway ppab00030
Class: Metabolism > Carbohydrate metabolism

[Modules complete in this genome]
- Formaldehyde assimilation, ribulose monophosphate pathway (M00345)
- Pentose phosphate pathway (Pentose phosphate cycle) (M00004)
- PRPP biosynthesis, ribose-5P => PRPP (M00005)
- Pentose phosphate pathway, oxidative phase, glucose-6P => ribulose-5P (M00006)
- Pentose phosphate pathway, non-oxidative phase, fructose-6P => ribose-5P (M00007)
- Galacturonate degradation, bacteria, galacturonate => pyruvate + glyceraldehyde-3P (M00631)
- Pentose phosphate pathway, archaea, fructose-6P => ribose-5P (M00580)
